One subsystem of Haecon_GEMv07 (haecon-GEM), a genome-scale metabolic model of Haemonchus contortus: 7 reactions and 10 genes.

1. MAR00806
   globotriaosylceramide + UDP-N-acetyl-D-galactosamine -> globoside + H+ + UDP  (lysosome)
   Genes: V3C99_002932

2. MAR00811
   H2O + IV3GalNAca-Gb4Cer -> globoside + N-acetylgalactosamine  (cytosol)
   Genes: V3C99_013833

3. MAR00807
   globoside + H2O -> globotriaosylceramide + N-acetylgalactosamine  (cytosol)
   Genes: V3C99_002335 or V3C99_014236 or V3C99_014237 or V3C99_016309

4. MAR00803
   globotriaosylceramide + H2O -> galactose + LacCer pool  (cytosol)
   Genes: V3C99_013833

5. MAR00805
   globotriaosylceramide + UDP-N-acetyl-D-galactosamine -> globoside + H+ + UDP  (cytosol)
   Genes: V3C99_002932

6. MAR00809
   globoside + UDP-galactose -> galactosylgloboside + H+ + UDP  (cytosol)
   Genes: V3C99_014280 or V3C99_014282 or V3C99_014509

7. MAR00813
   galactosylgloboside + GDP-L-fucose -> GDP + globo-H + H+  (cytosol)
   Genes: V3C99_006021

Subsystem: Glycosphingolipid biosynthesis-globo series